Organism: Ruegeria faecimaris. Proteins placed by automatic annotation (unreviewed entries).

Member: cytochrome-c oxidase (EC 7.1.1.9). Genes: SAMN06265380_101937 (A0A521BLK8), SAMN06265380_10529 (A0A521D7A6), SAMN06265380_10723 (A0A521DNS2)
  4 Fe(II)-[cytochrome c] + O2 + 8 H(+)(in) = 4 Fe(III)-[cytochrome c] + 2 H2O + 4 H(+)(out) [RHEA:11436]
Other members. Genes: SAMN06265380_10526 (A0A521D6S7), SAMN06265380_10726 (A0A521DP46)

Pathway: oxidative phosphorylation (energy metabolism) in Ruegeria faecimaris.
